EMBL GEMs Mariniphaga anaerophila DSM 26910: TCA cycle
Organism: Mariniphaga anaerophila DSM 26910
5 reactions and 5 genes.
The model file names no subsystems; reactions are grouped by the subsystem or pathway that their identifiers have in BiGG, VMH, KEGG or MetaCyc, so a group may be only a fragment of its pathway.

- Fumarate + Menaquinol 6 -> Succinate + Menaquinone 6 in the cytosol. FRD5 (EC 1.3.99.1), no gene assigned.
- 2-Oxoglutarate + CoA + H+ + Oxidized ferredoxin -> CO2 + Succinyl-CoA + Reduced ferredoxin in the cytosol. 2-oxoglutarate synthase (rev) (EC 1.2.7.3), no gene assigned.
- ATP + Bicarbonate + Pyruvate -> ADP + H+ + Oxaloacetate + Phosphate in the cytosol. Pyruvate carboxylase (EC 6.4.1.1), encoded by WP_072998561.1 or WP_072999021.1 or WP_083570564.1 or (WP_072998210.1 and WP_072999021.1).
- NAD+ + Dihydrolipoamide -> H+ + NADH + Lipoamide in the cytosol. Pyruvate dehydrogenase (dihydrolipoamide dehydrogenase) reversible (EC 1.8.1.4), encoded by WP_072999057.1.
- 2-Oxoglutarate + H+ + Lipoamide <-> CO2 + S Succinyldihydrolipoamide in the cytosol. Oxoglutarate dehydrogenase (lipoamide) (EC 1.2.4.2), no gene assigned.